Organism: Anthoceros agrestis
Source: MapMan bin assignment (PLAZA 5.0)

Genes assigned to this bin (1):
- AagrBONN_evm.TU.Sc2ySwM_117.1091

MapMan bin: Solute transport > carrier-mediated transport > IT superfamily > DASS family > di-/tricarboxylate transporter (TDT)
Identifier: 24.2.7.1.1
Parent bin: Solute transport > carrier-mediated transport > IT superfamily > DASS family
